# Streptomycin biosynthesis - Ligilactobacillus acidipiscis
KEGG pathway laca00521
Organism: Ligilactobacillus acidipiscis (Prokaryotes > Bacteria > Bacilli > Ligilactobacillus)
The steps and any description are KEGG's general ones. This genome's genes are matched to them by orthology.
Class: Metabolism > Biosynthesis of other secondary metabolites

Streptomycin is an aminocyclitol-aminoglycoside antibiotic produced by Streptomyces griseus. Streptomycin consists of aminocyclitol (streptidine), 6-deoxyhexose (streptose), and N-methyl-L-glucosamine moieties, which are formed by independent biosynthetic pathways. All of the moieties are derived from D-glucose. The streptidine moiety is synthesized via myo-inositol, which is then oxidized at C-1 and transaminated to give scyllo-inosamine. After phosphorylation, the compound is transamidinated by arginine. The same procedure is repeated at the C-3 position. The streptose moiety is made from D-glucose via a dTDP-glucose pathway. The exact biosynthetic route for the N-methyl-L-glucosamine moiety is unknown, though the biosynthetic gene cluster have been proposed.

Reactions:
- dTDP-glucose => dTDP-4-oxo-6-deoxy-D-glucose. dTDP-glucose <=> dTDP-4-oxo-6-deoxy-D-glucose + H2O (R06513, EC 4.2.1.46). Catalysed by dTDP-glucose 4,6-dehydratase: LAC1533_1982.
- D-Glucose 1-phosphate <=> D-Glucose 6-phosphate (R08639, EC 5.4.2.2). Catalysed by phosphoglucomutase: LAC1533_0839.
- 1D-myo-Inositol 3-phosphate => myo-Inositol. 1D-myo-Inositol 3-phosphate + H2O <=> myo-Inositol + Orthophosphate (R01187, EC 3.1.3.25). Catalysed by myo-inositol-1(or 4)-monophosphatase: LAC1533_1354.
- D-Glucose => D-Glucose 6-phosphate. ATP + D-Glucose <=> ADP + D-Glucose 6-phosphate (R00299, EC 2.7.1.2). Catalysed by glucokinase: LAC1533_1013.
